Organism: Frigoriflavimonas asaccharolytica. Proteins placed by automatic annotation (unreviewed entries).

Other members. Genes: HNQ03_002017 (A0A8J8G855), HNQ03_003042 (A0A8J8GB32)

Pathway: purine nucleoside salvage (purine metabolism) in Frigoriflavimonas asaccharolytica.
